One subsystem of EMBL GEMs Ferrimonas balearica DSM 9799, a genome-scale metabolic model of Ferrimonas balearica DSM 9799: 3 reactions and 3 genes.
The model file names no subsystems; reactions are grouped by the subsystem or pathway that their identifiers have in BiGG, VMH, KEGG or MetaCyc, so a group may be only a fragment of its pathway.

1. L-alanine dehydrogenase, EC 1.4.1.1
   L-Alanine + H2O + NAD+ → H+ + NADH + Ammonium + Pyruvate  (cytosol)
   Genes: ald

2. Ornithine transacetylase, EC 2.3.1.35
   N2-Acetyl-L-ornithine + L-Glutamate ⇌ N-Acetyl-L-glutamate + Ornithine  (cytosol)
   Genes: FBAL_RS15695

3. Phenylacetate-CoA ligase (hydroxyphenylacetate), EC 6.2.1.-
   ATP + CoA + 4-Hydroxyphenylacetate → AMP + Diphosphate + 4 Hydroxyphenylacetyl CoA C29H42N7O18P3S  (cytosol)
   Genes: FBAL_RS15505

Subsystem: Amino Acid Metabolism